MapMan bin: Carbohydrate metabolism > fermentation
Species: Tarenaya hassleriana
Database: MapMan bin assignment (PLAZA 5.0)
Identifier: 3.11
Parent bin: Carbohydrate metabolism
Child terms with annotated genes: Carbohydrate metabolism > fermentation > acetic acid biosynthesis (10); Carbohydrate metabolism > fermentation > lactic acid fermentation (2)

Carbohydrate metabolism > fermentation > acetic acid biosynthesis (10):
THA.LOC104798873 THA.LOC104805986 THA.LOC104806844 THA.LOC104812075 THA.LOC104816205 THA.LOC104818230 THA.LOC104822138 THA.LOC104822963 THA.LOC104823375 THA.LOC104827046

Carbohydrate metabolism > fermentation > lactic acid fermentation (2):
- THA.LOC104813333
- THA.LOC104798465
